Organism: Olea europaea
Source: MapMan bin assignment (PLAZA 5.0)

Genes assigned to this bin (15):
Oeu002455.1, Oeu009527.1, Oeu011048.1, Oeu011056.1, Oeu014180.1, Oeu017420.1, Oeu022592.1, Oeu027531.1, Oeu031503.1, Oeu041115.1, Oeu042108.1, Oeu042326.1, Oeu046276.1, Oeu057804.2, Oeu061958.1

MapMan bin: Cytoskeleton organisation > microtubular network > alpha-beta-Tubulin heterodimer > component beta-Tubulin
Identifier: 20.1.1.2
Parent bin: Cytoskeleton organisation > microtubular network > alpha-beta-Tubulin heterodimer
